Tricarboxylic acid cycle in Balnearium lithotrophicum

Class: Carbohydrate metabolism. Proteins placed by automatic annotation (unreviewed entries).

Sub-pathway: isocitrate from oxaloacetate
Step 2 of 2: aconitate hydratase (EC 4.2.1.3). Genes: SAMN06269117_10334 (A0A521AZF0)
  citrate = D-threo-isocitrate [RHEA:10336]

Sub-pathway: succinate from succinyl-CoA (ligase route)
Step 1 of 1: succinate--CoA ligase (ADP-forming) (EC 6.2.1.5); succinate--CoA ligase (GDP-forming) (EC 6.2.1.4). Genes: sucC (SAMN06269117_1016, A0A521AAE3), sucD (SAMN06269117_1017, A0A521AAM4)
  succinate + ATP + CoA = succinyl-CoA + ADP + phosphate [RHEA:17661]
  GTP + succinate + CoA = succinyl-CoA + GDP + phosphate [RHEA:22120]

Sub-pathway: fumarate from succinate (eukaryal route)
Step 1 of 1: succinate dehydrogenase (EC 1.3.5.1). Genes: SAMN06269117_10559 (A0A521BGR5)
  a quinone + succinate = fumarate + a quinol [RHEA:40523]

Not placed at a step:
Other members. Genes: SAMN06269117_10331 (A0A521B074)
